Pathway: Alanine, aspartate and glutamate metabolism - Ruminococcus champanellensis
KEGG pathway rch00250
Organism: Ruminococcus champanellensis (Prokaryotes > Bacteria > Clostridia > Ruminococcus)
The steps and any description are KEGG's general ones. This genome's genes are matched to them by orthology.
Only part of this genome's gene assignments is listed here.
Class: Metabolism > Amino acid metabolism

## Reactions
* L-Glutamate <=> Ammonia + 2-Oxoglutarate. L-Glutamate + NADP+ + H2O <=> 2-Oxoglutarate + Ammonia + NADPH + H+ (R00248, EC 1.4.1.13, 1.4.1.4). Catalysed by glutamate dehydrogenase (NADP+): RUM_23110; glutamate synthase (NADPH) small chain: RUM_14260.
* L-Glutamine + 2-Oxoglutarate => L-Glutamate. 2 L-Glutamate + NADP+ <=> L-Glutamine + 2-Oxoglutarate + NADPH + H+ (R00114, EC 1.4.1.13). Catalysed by glutamate synthase (NADPH) small chain: RUM_14260.
* L-Glutamate => L-Glutamine. ATP + L-Glutamate + Ammonia <=> ADP + Orthophosphate + L-Glutamine (R00253, EC 6.3.1.2). Catalysed by glutamine synthetase: RUM_02460.
* L-Glutamine => Ammonia + L-Glutamate. L-Glutamine + H2O <=> L-Glutamate + Ammonia (R00256, EC 6.3.5.5). Catalysed by carbamoyl-phosphate synthase large subunit: RUM_18730; carbamoyl-phosphate synthase small subunit: RUM_18720.
* L-Glutamine => Carbamoyl phosphate. 2 ATP + L-Glutamine + HCO3- + H2O <=> 2 ADP + Orthophosphate + L-Glutamate + Carbamoyl phosphate (R00575, EC 6.3.5.5). Catalysed by carbamoyl-phosphate synthase large subunit: RUM_18730; carbamoyl-phosphate synthase small subunit: RUM_18720.
* L-Glutamine => D-Glucosamine 6-phosphate. L-Glutamine + D-Fructose 6-phosphate <=> L-Glutamate + D-Glucosamine 6-phosphate (R00768, EC 2.6.1.16). Catalysed by glutamine---fructose-6-phosphate transaminase (isomerizing): RUM_10210.
* L-Glutamine => 5-Phosphoribosylamine. 5-Phosphoribosylamine + Diphosphate + L-Glutamate <=> L-Glutamine + 5-Phospho-alpha-D-ribose 1-diphosphate + H2O (R01072, EC 2.4.2.14). Catalysed by amidophosphoribosyltransferase: RUM_18600.
* L-Aspartate => Oxaloacetate. L-Aspartate + H2O + Oxygen <=> Oxaloacetate + Ammonia + Hydrogen peroxide (R00357, EC 1.4.3.16). Catalysed by L-aspartate oxidase: RUM_07160.
* L-Aspartate <=> L-Asparagine. ATP + L-Aspartate + L-Glutamine + H2O <=> AMP + Diphosphate + L-Asparagine + L-Glutamate (R00578, EC 6.3.5.4). Catalysed by asparagine synthase (glutamine-hydrolysing): RUM_04700.
* L-Aspartate => N6-(1,2-Dicarboxyethyl)-AMP. GTP + IMP + L-Aspartate <=> GDP + Orthophosphate + N6-(1,2-Dicarboxyethyl)-AMP (R01135, EC 6.3.4.4). Catalysed by adenylosuccinate synthase: RUM_07200.
* N6-(1,2-Dicarboxyethyl)-AMP => Fumarate. N6-(1,2-Dicarboxyethyl)-AMP <=> Fumarate + AMP (R01083, EC 4.3.2.2). Catalysed by adenylosuccinate lyase: RUM_02680.
* L-Aspartate => N-Carbamoyl-L-aspartate. Carbamoyl phosphate + L-Aspartate <=> Orthophosphate + N-Carbamoyl-L-aspartate (R01397, EC 2.1.3.2). Catalysed by aspartate carbamoyltransferase catalytic subunit: RUM_04680.
* L-Aspartate => N-(L-Arginino)succinate. ATP + L-Citrulline + L-Aspartate <=> AMP + Diphosphate + N-(L-Arginino)succinate (R01954, EC 6.3.4.5). Catalysed by argininosuccinate synthase: RUM_23400.
* N-(L-Arginino)succinate => Fumarate. N-(L-Arginino)succinate <=> Fumarate + L-Arginine (R01086, EC 4.3.2.1). Catalysed by argininosuccinate lyase: RUM_23420.
